Pathway: Mycolic acid biosynthesis - Aquipseudomonas alcaligenes
KEGG pathway palc00074
Organism: Aquipseudomonas alcaligenes (Prokaryotes > Bacteria > other Gammaproteobacteria > Aquipseudomonas)
Genes are placed on KEGG's reference pathway by orthology. The organism may not use every step.
Only part of this genome's gene assignments is listed here.
Class: Metabolism > Lipid metabolism

Reactions
* Malonyl-CoA + Acyl-carrier protein => Malonyl-[acyl-carrier protein]. Malonyl-CoA + Acyl-carrier protein <=> CoA + Malonyl-[acyl-carrier protein] (R01626, EC 2.3.1.39). Catalysed by [acyl-carrier-protein] S-malonyltransferase: A0T30_14280, A0T30_17215.
* Apo-[acyl-carrier protein] => Acyl-carrier protein. CoA + Apo-[acyl-carrier protein] <=> Adenosine 3',5'-bisphosphate + Acyl-carrier protein (R01625, EC 2.7.8.7). Catalysed by holo-[acyl-carrier protein] synthase: A0T30_17205; enterobactin synthetase component D / holo-[acyl-carrier protein] synthase: A0T30_15570.
